Vesicle trafficking > post-Golgi trafficking > coat protein recruiting > ARF-GTPase guanyl-nucleotide exchange > ARF-GEF factor (GBF)
Brassica oleracea, MapMan bin assignment (PLAZA 5.0)

Identifier: 22.3.2.2.1
Parent bin: Vesicle trafficking > post-Golgi trafficking > coat protein recruiting > ARF-GTPase guanyl-nucleotide exchange

Genes assigned to this bin (4):
BolC4t26176H, BolC5t29920H, BolC6t37069H, BolC9t58522H
